# Chloroalkane and chloroalkene degradation - Hydrogenophaga pseudoflava
KEGG pathway hpse00625
Organism: Hydrogenophaga pseudoflava (Prokaryotes > Bacteria > Betaproteobacteria > Hydrogenophaga)
Derived from the reference map by orthology, which does not show that the pathway is active here.
Class: Metabolism > Xenobiotics biodegradation and metabolism

[Reactions]
1,2-Dichloroethane => 2-Chloroethanol. 1,2-Dichloroethane + H2O <=> 2-Chloroethanol + Hydrochloric acid (R05284, EC 3.8.1.5). Catalysed by haloalkane dehalogenase: dhlA (HPF_11235).
2-Chloroethanol => Chloroacetaldehyde. 2-Chloroethanol + 2 Ferricytochrome c <=> Chloroacetaldehyde + 2 Ferrocytochrome c + 2 H+ (R05285, EC 1.1.2.8). Catalysed by alcohol dehydrogenase (cytochrome c): qbdA (HPF_00420), qedA (HPF_17540).
Chloroacetaldehyde => Chloroacetic acid. Chloroacetaldehyde + NAD+ + H2O <=> Chloroacetic acid + NADH + H+ (R05286, EC 1.2.1.3). Catalysed by aldehyde dehydrogenase (NAD+): alkH (HPF_13170).
Chloroacetic acid => Glycolate. Chloroacetic acid + H2O <=> Glycolate + Hydrochloric acid (R05287, EC 3.8.1.2). Catalysed by 2-haloacid dehalogenase: hdl_IVa (HPF_06445), HPF_21790.
trans-1,3-Dichloropropene => trans-3-Chloro-2-propene-1-ol. trans-1,3-Dichloropropene + H2O <=> trans-3-Chloro-2-propene-1-ol + Hydrochloric acid (R05367, EC 3.8.1.5). Catalysed by haloalkane dehalogenase: dhlA.
trans-3-Chloro-2-propene-1-ol => trans-3-Chloroallyl aldehyde. trans-3-Chloro-2-propene-1-ol + NAD+ <=> trans-3-Chloroallyl aldehyde + NADH + H+ (R05233, EC 1.1.1.1). Catalysed by S-(hydroxymethyl)glutathione dehydrogenase / alcohol dehydrogenase: flhA1 (HPF_05340).
trans-3-Chloroallyl aldehyde => trans-3-Chloroacrylic acid. trans-3-Chloroallyl aldehyde + H2O <=> trans-3-Chloroacrylic acid + 2 H+ (R05237, EC 1.2.1.3). Catalysed by aldehyde dehydrogenase (NAD+): alkH.
cis-1,3-Dichloropropene => cis-3-Chloro-2-propene-1-ol. cis-1,3-Dichloropropene + H2O <=> cis-3-Chloro-2-propene-1-ol + Hydrochloric acid (R05368, EC 3.8.1.5). Catalysed by haloalkane dehalogenase: dhlA.
cis-3-Chloro-2-propene-1-ol => cis-3-Chloroallyl aldehyde. cis-3-Chloro-2-propene-1-ol + NAD+ <=> cis-3-Chloroallyl aldehyde + NADH + H+ (R05234, EC 1.1.1.1). Catalysed by S-(hydroxymethyl)glutathione dehydrogenase / alcohol dehydrogenase: flhA1.
cis-3-Chloroallyl aldehyde => cis-3-Chloroacrylic acid. cis-3-Chloroallyl aldehyde + H2O <=> cis-3-Chloroacrylic acid + 2 H+ (R05238, EC 1.2.1.3). Catalysed by aldehyde dehydrogenase (NAD+): alkH.
